Pathway: Protein export - Corynebacterium riegelii
KEGG pathway crie03060
Organism: Corynebacterium riegelii (Prokaryotes > Bacteria > Actinomycetota > Corynebacterium)
Genes are placed on KEGG's reference pathway by orthology. The organism may not use every step.
Only part of this genome's gene assignments is listed here.
Class: Genetic Information Processing > Folding, sorting and degradation

Genes:
  AK829_00760: arsenic ABC transporter ATPase [K01551; EC 7.3.2.7, 7.3.-.-]
  secA (AK829_03710): preprotein translocase subunit SecA [K03070; EC 7.4.2.8]
  AK829_07080: preprotein translocase subunit SecA [K03070; EC 7.4.2.8]
  AK829_07910: preprotein translocase subunit SecY [K03076]
  AK829_02015: signal peptidase [K03100; EC 3.4.21.89]
  AK829_01670: peptidase A8 [K03101; EC 3.4.23.36]
  AK829_01980: signal recognition particle [K03106; EC 3.6.5.4]
  AK829_01975: cell division protein FtsY [K03110]
  AK829_02810: hypothetical protein [K03210]
  AK829_09890: preprotein translocase YidC [K03217]
